UDP-alpha-D-glucuronate biosynthesis in Enterococcus canintestini

Class: Nucleotide-sugar biosynthesis. Proteins placed by automatic annotation (unreviewed entries).

Sub-pathway: UDP-alpha-D-glucuronate from UDP-alpha-D-glucose
Step 1 of 1: UDP-glucose 6-dehydrogenase (EC 1.1.1.22). Genes: AKL21_02755 (A0A267HU18)
  UDP-alpha-D-glucose + 2 NAD(+) + H2O = UDP-alpha-D-glucuronate + 2 NADH + 3 H(+) [RHEA:23596]
